Organism: Streptomyces turgidiscabies Car8. Proteins placed by automatic annotation (unreviewed entries).

Other members. Genes: prcA (STRTUCAR8_02384, L7F0D9), pafA (STRTUCAR8_02381, L7F0E4), pup (STRTUCAR8_02387, L7F3F2), prcB (STRTUCAR8_02385, L7F3F6)

Pathway: proteasomal Pup-dependent pathway (protein degradation) in Streptomyces turgidiscabies Car8.
